Organism: Pseudomonas kribbensis. Proteins placed by automatic annotation (unreviewed entries).

Sub-pathway: 4-amino-4-deoxy-alpha-L-arabinose undecaprenyl phosphate from UDP-4-deoxy-4-formamido-beta-L-arabinose and undecaprenyl phosphate
Step 1 of 2: undecaprenyl-phosphate 4-deoxy-4-formamido-L-arabinose transferase (EC 2.4.2.53). Genes: arnC (DLD99_14960, A0A345RR00)
  UDP-4-deoxy-4-formamido-beta-L-arabinose + di-trans,octa-cis-undecaprenyl phosphate = 4-deoxy-4-formamido-alpha-L-arabinopyranosyl di-trans,octa-cis-undecaprenyl phosphate + UDP [RHEA:27722]
Step 2 of 2: 4-deoxy-4-formamido-L-arabinose-phosphoundecaprenol deformylase (EC 3.5.1.n3). Genes: arnD (DLD99_14970, A0A345RR02)
  4-deoxy-4-formamido-alpha-L-arabinopyranosyl di-trans,octa-cis-undecaprenyl phosphate + H2O = 4-amino-4-deoxy-alpha-L-arabinopyranosyl di-trans,octa-cis-undecaprenyl phosphate + formate [RHEA:27734]

Pathway: 4-amino-4-deoxy-alpha-L-arabinose undecaprenyl phosphate biosynthesis (glycolipid biosynthesis) in Pseudomonas kribbensis.
